Neuroactive ligand-receptor interaction - Daphnia pulex (common water flea)
KEGG pathway dpx04080
Organism: Daphnia pulex (common water flea) (Eukaryotes > Animals > other Arthropods > Crustaceans)
The steps and any description are KEGG's general ones. This genome's genes are matched to them by orthology.
Class: Environmental Information Processing > Signaling molecules and interaction

## Interactions and regulation (reference wiring, genes placed by orthology)
* Key: -> activation, -| inhibition, => induced expression, =| repressed expression, --- binding, -+- dissociation, ..> indirect effect, -/- lost interaction, ... state change.
* Acetylcholine -> Gpr1
* L-Adrenaline/L-Noradrenaline -> DAPPUDRAFT_66063 [ADRA1B]
* Dopamine -> Dop-R group (Dop-R, DOP-R, DAPPUDRAFT_23898 [DRD1], DAPPUDRAFT_253332 [DRD1], DAPPUDRAFT_325397 [DRD1], DAPPUDRAFT_22045 [DRD1N], DAPPUDRAFT_23736 [DRD1N])
* Anandamide/2-Arachidonoylglycerol -> DAPPUDRAFT_253818 [CNR1]
* Calcitonin -> DAPPUDRAFT_299723 [CALCRL]
* N-Acetylaspartylglutamate -> DAPPUDRAFT_255143 [GRIN1]/DAPPUDRAFT_41686 [GRIN2B]
* 4-Aminobutanoate -> DAPPUDRAFT_190742 [GABRA] group (DAPPUDRAFT_190742 [GABRA], DAPPUDRAFT_40350 [GABRA], DAPPUDRAFT_310319 [GABRB], DAPPUDRAFT_55650 [GABRB])
* Serotonin -> SerR.2 group (SerR.2, SerR.1, SerR, DAPPUDRAFT_100265 [HTR1], DAPPUDRAFT_100280 [HTR1])
* ATP/UTP/ADP -> DAPPUDRAFT_206200 [P2RX4]/DAPPUDRAFT_310786 [P2RX4]
* L-Glutamate -> DAPPUDRAFT_326779 [GRIA3]/DAPPUDRAFT_255143 [GRIN1]/DAPPUDRAFT_41686 [GRIN2B]
* L-Aspartate -> DAPPUDRAFT_326779 [GRIA3]/DAPPUDRAFT_255143 [GRIN1]/DAPPUDRAFT_41686 [GRIN2B]
* L-Cysteate -> DAPPUDRAFT_326779 [GRIA3]/DAPPUDRAFT_255143 [GRIN1]/DAPPUDRAFT_41686 [GRIN2B]
* L-Homocysteic acid -> DAPPUDRAFT_326779 [GRIA3]/DAPPUDRAFT_255143 [GRIN1]/DAPPUDRAFT_41686 [GRIN2B]
* DAPPUDRAFT_212447 [GPHA2]/DAPPUDRAFT_52314 [GPHB5] -> LGR1
* Bombesin -> DAPPUDRAFT_318294 [BRS3]
* Porphyrin -> DAPPUDRAFT_301167 [TSPO]/DAPPUDRAFT_61982 [TSPO]
* DAPPUDRAFT_59567 [OXT] -> DAPPUDRAFT_290621 [OXTR]
* L-Glutamate/L-Aspartate/L-Cysteate -> Grm1
* Progesterone -> DAPPUDRAFT_249965 [PGRMC1_2]
* Progesterone -> DAPPUDRAFT_243559 [PAQR6]
* Progesterone -> DAPPUDRAFT_249965 [PGRMC1_2]

## Genes
* Gpr1 (DAPPUDRAFT_48172): hypothetical protein [K04131]
* DAPPUDRAFT_66063: hypothetical protein [K04136]
* DAPPUDRAFT_23898: hypothetical protein [K04144]
* DAPPUDRAFT_253332: hypothetical protein [K04144]
* DAPPUDRAFT_325397: hypothetical protein [K04144]
* Dop-R (DAPPUDRAFT_56664): hypothetical protein [K04145]
* DAPPUDRAFT_22045: hypothetical protein [K04148]
* DAPPUDRAFT_23736: hypothetical protein [K04148]
* DOP-R (DAPPUDRAFT_45558): hypothetical protein [K04148]
* DAPPUDRAFT_100265: hypothetical protein [K04153]
* DAPPUDRAFT_100280: hypothetical protein [K04153]
* SerR.2 (DAPPUDRAFT_42951): serotonin receptor-like protein [K04153]
* SerR.1 (DAPPUDRAFT_43211): serotonin receptor-like protein [K04153]
* SerR (DAPPUDRAFT_23299): hypothetical protein [K04163]
* DAPPUDRAFT_2679: putative allatostatin
* DAPPUDRAFT_318294: hypothetical protein [K04170]
* DAPPUDRAFT_32108: putative allatostatin
* DAPPUDRAFT_43250: putative allatostatin
* DAPPUDRAFT_109099: hypothetical protein [K04194]
* DAPPUDRAFT_317149: hypothetical protein [K04194]
* DAPPUDRAFT_53990: putative sulfakinin receptor [K04194]
* DAPPUDRAFT_21055: putative neuropeptide G protein-coupled receptor [K05266]
* DAPPUDRAFT_57322: putative capa receptor [K05052]
* DAPPUDRAFT_23370: SIFamide receptor-like protein [K08375]
* DAPPUDRAFT_305405: hypothetical protein [K08375]
* DAPPUDRAFT_317355: hypothetical protein [K08376]
* DAPPUDRAFT_12943: hypothetical protein [K04210]
* DAPPUDRAFT_58666: putative neuropeptide G protein-coupled receptor [K08378]
* DAPPUDRAFT_234062: putative neuropeptide receptor [K04239]
* DAPPUDRAFT_59567: putative vasopressin-like neuropeptide preprohormone [K05243]
* DAPPUDRAFT_290621: putative vasopressin/oxytocin receptor [K04229]
* DAPPUDRAFT_41569: putative tachykinin-like receptor [K04224]
* DAPPUDRAFT_54432: hypothetical protein [K04224]
* DAPPUDRAFT_54510: hypothetical protein [K04224]
* DAPPUDRAFT_101027: hypothetical protein [K01312; EC 3.4.21.4]
* DAPPUDRAFT_110246: hypothetical protein [K01312; EC 3.4.21.4]
* DAPPUDRAFT_116215: hypothetical protein [K01312; EC 3.4.21.4]
* DAPPUDRAFT_229387: hypothetical protein [K01312; EC 3.4.21.4]
* DAPPUDRAFT_231459: hypothetical protein [K01312; EC 3.4.21.4]
* DAPPUDRAFT_231560: hypothetical protein [K01312; EC 3.4.21.4]
* DAPPUDRAFT_231816: hypothetical protein [K01312; EC 3.4.21.4]
* DAPPUDRAFT_240633: hypothetical protein [K01312; EC 3.4.21.4]
* DAPPUDRAFT_262285: hypothetical protein [K01312; EC 3.4.21.4]
* DAPPUDRAFT_262644: hypothetical protein [K01312; EC 3.4.21.4]
* DAPPUDRAFT_308609: hypothetical protein [K01312; EC 3.4.21.4]
* DAPPUDRAFT_309210: hypothetical protein [K01312; EC 3.4.21.4]
* DAPPUDRAFT_309211: hypothetical protein [K01312; EC 3.4.21.4]
* DAPPUDRAFT_327447: hypothetical protein [K01312; EC 3.4.21.4]
* TRY4B (DAPPUDRAFT_347242): trypsin [K01312; EC 3.4.21.4]
* TRY3 (DAPPUDRAFT_347764): trypsin [K01312; EC 3.4.21.4]
* TRY5J (DAPPUDRAFT_347765): trypsin [K01312; EC 3.4.21.4]
* TRY5I (DAPPUDRAFT_347768): trypsin [K01312; EC 3.4.21.4]
* TRY5H (DAPPUDRAFT_347769): trypsin [K01312; EC 3.4.21.4]
* TRY5G (DAPPUDRAFT_347770): trypsin [K01312; EC 3.4.21.4]
* TRY5F (DAPPUDRAFT_347771): trypsin [K01312; EC 3.4.21.4]
* TRY5D (DAPPUDRAFT_347772): trypsin [K01312; EC 3.4.21.4]
* TRY5E (DAPPUDRAFT_347773): trypsin-like protein variant 1 [K01312; EC 3.4.21.4]
* TRY5C (DAPPUDRAFT_347774): trypsin [K01312; EC 3.4.21.4]
* TRY5B (DAPPUDRAFT_347775): trypsin [K01312; EC 3.4.21.4]
* TRY5A (DAPPUDRAFT_347777): trypsin with altered catalytic triade [K01312; EC 3.4.21.4]
* TRY5M (DAPPUDRAFT_347780): trypsin [K01312; EC 3.4.21.4]
* TRY5L (DAPPUDRAFT_347781): hypothetical protein [K01312; EC 3.4.21.4]
* TRY5K (DAPPUDRAFT_347782): trypsin [K01312; EC 3.4.21.4]
* TRY4A (DAPPUDRAFT_347804): trypsin [K01312; EC 3.4.21.4]
* DAPPUDRAFT_53218: hypothetical protein [K01312; EC 3.4.21.4]
* DAPPUDRAFT_56547: hypothetical protein [K01312; EC 3.4.21.4]
* DAPPUDRAFT_212447: putative glycoprotein hormone alpha 2 subunit-related protein [K25483]
* DAPPUDRAFT_52314: putative glycoprotein hormone beta subunit-related protein [K25484]
* LGR1 (DAPPUDRAFT_290661): hypothetical protein [K04249]
* DAPPUDRAFT_253818: hypothetical protein [K04277]
* DAPPUDRAFT_312207: hypothetical protein [K04280]
* DAPPUDRAFT_22381: hypothetical protein [K04282]
* DAPPUDRAFT_299723: putative DH31 receptor [K04577]
* DAPPUDRAFT_290680: putative diuretic hormone 44 receptor [K04578]
* DAPPUDRAFT_62157: putative diuretic hormone 44 receptor [K04578]
* DAPPUDRAFT_299719: putative G-protein coupled receptor, orphan [K04585]
* Grm1 (DAPPUDRAFT_44069): glutamate receptor, metabotropic [K04606]
* Gabbr1 (DAPPUDRAFT_193382): gamma-aminobutyric acid
* Gabbr3 (DAPPUDRAFT_251832): gamma-aminobutyric acid
* Gabbr2 (DAPPUDRAFT_346915): gamma-aminobutyric acid
* DAPPUDRAFT_243559: hypothetical protein [K26169]
* DAPPUDRAFT_255143: hypothetical protein [K05208]
* DAPPUDRAFT_41686: hypothetical protein [K05210]
* DAPPUDRAFT_190742: hypothetical protein [K05175]
* DAPPUDRAFT_40350: hypothetical protein [K05175]
* DAPPUDRAFT_310319: hypothetical protein [K05181]
* DAPPUDRAFT_55650: hypothetical protein [K05181]
* DAPPUDRAFT_206200: hypothetical protein [K05218]
* DAPPUDRAFT_310786: hypothetical protein [K05218]
* DAPPUDRAFT_326779: hypothetical protein [K05199]
* DAPPUDRAFT_301167: hypothetical protein [K05770]
* DAPPUDRAFT_61982: hypothetical protein [K05770]
* DAPPUDRAFT_249965: hypothetical protein [K17278]
